One subsystem of Path2Models BMID000000141591, a genome-scale metabolic model of Rickettsia montanensis (strain OSU 85-930): 4 reactions and 2 genes.
The model assigns no subsystems; reactions are grouped by the KEGG pathway of their KEGG reaction, so a group may be only a fragment of its pathway. Arrows are two-way because the pipeline did not curate directions.

reaction | equation | compartment | EC | gene rule | PMID
cellobiose glucohydrolase | H2O + cellobiose <-> 2 beta-D-glucose | intracellular | 3.2.1.21 | MCI_02720 | -
1,4-beta-D-Glucan glucohydrolase | H2O + Cellulose <-> beta-D-glucose + Cellulose | intracellular | 3.2.1.21 | MCI_02720 | -
D-Glucoside glucohydrolase | H2O + D-glucoside <-> a primary alcohol + alpha-D-glucose | intracellular | 3.2.1.21 | MCI_02720 | -
UDP-glucose:NAD+ 6-oxidoreductase | H2O + UDP-D-glucose(2-) + 2 NAD(+) <-> 3 H(+) + 2 NADH(2-) + UDP-alpha-D-glucuronate(3-) | intracellular | 1.1.1.22 | MCI_03300 | -

Genes: MCI_02720, MCI_03300

Subsystem: Starch and sucrose metabolism